# SapurV1A.0608s0240 targets

Organism: Salix purpurea
Source: PlantRegMap
Method: promoter scan with the factor's binding motif, no further support

Genes with the motif in their promoter (299):
SapurV1A.0003s0280, SapurV1A.0004s0020, SapurV1A.0005s0470, SapurV1A.0005s0730, SapurV1A.0005s1310, SapurV1A.0005s1420, SapurV1A.0006s0840, SapurV1A.0006s1310, SapurV1A.0007s0350, SapurV1A.0007s1080, SapurV1A.0008s0880, SapurV1A.0009s0590, SapurV1A.0009s0870, SapurV1A.0011s0410, SapurV1A.0012s0460, SapurV1A.0012s0990, SapurV1A.0013s0590, SapurV1A.0014s0400, SapurV1A.0016s0210, SapurV1A.0016s1120, SapurV1A.0017s0950, SapurV1A.0019s0700, SapurV1A.0019s0950, SapurV1A.0020s0380, SapurV1A.0020s0460,
SapurV1A.0023s0290, SapurV1A.0024s0800, SapurV1A.0027s0510, SapurV1A.0027s0790, SapurV1A.0031s0040, SapurV1A.0032s0410, SapurV1A.0032s0420, SapurV1A.0033s0190, SapurV1A.0034s0540, SapurV1A.0035s0850, SapurV1A.0038s0030, SapurV1A.0040s0500, SapurV1A.0040s0510, SapurV1A.0041s0720, SapurV1A.0043s0430, SapurV1A.0048s0160, SapurV1A.0048s0520, SapurV1A.0050s0550, SapurV1A.0052s0050, SapurV1A.0052s0290, SapurV1A.0052s0630, SapurV1A.0054s0160, SapurV1A.0055s0110, SapurV1A.0055s0200, SapurV1A.0055s0420,
SapurV1A.0056s0520, SapurV1A.0059s0350, SapurV1A.0061s0070, SapurV1A.0065s0300, SapurV1A.0068s0460, SapurV1A.0072s0370, SapurV1A.0075s0180, SapurV1A.0076s0380, SapurV1A.0076s0390, SapurV1A.0076s0540, SapurV1A.0077s0200, SapurV1A.0077s0380, SapurV1A.0081s0010, SapurV1A.0082s0160, SapurV1A.0082s0350, SapurV1A.0083s0400, SapurV1A.0090s0500, SapurV1A.0090s0800, SapurV1A.0092s0520, SapurV1A.0093s0230, SapurV1A.0099s0340, SapurV1A.0100s0240, SapurV1A.0101s0300, SapurV1A.0106s0010, SapurV1A.0108s0170,
SapurV1A.0108s0220, SapurV1A.0112s0130, SapurV1A.0114s0320, SapurV1A.0118s0370, SapurV1A.0119s0090, SapurV1A.0123s0130, SapurV1A.0123s0400, SapurV1A.0130s0470, SapurV1A.0131s0170, SapurV1A.0134s0170, SapurV1A.0135s0100, SapurV1A.0141s0270, SapurV1A.0142s0470, SapurV1A.0145s0330, SapurV1A.0149s0080, SapurV1A.0149s0090, SapurV1A.0150s0050, SapurV1A.0160s0250, SapurV1A.0165s0170, SapurV1A.0185s0130, SapurV1A.0186s0170, SapurV1A.0186s0380, SapurV1A.0193s0070, SapurV1A.0196s0360, SapurV1A.0202s0320,
SapurV1A.0207s0160, SapurV1A.0215s0340, SapurV1A.0219s0410, SapurV1A.0220s0450, SapurV1A.0221s0110, SapurV1A.0221s0160, SapurV1A.0222s0230, SapurV1A.0234s0050, SapurV1A.0235s0020, SapurV1A.0236s0310, SapurV1A.0244s0080, SapurV1A.0248s0380, SapurV1A.0262s0120, SapurV1A.0263s0060, SapurV1A.0266s0220, SapurV1A.0267s0300, SapurV1A.0268s0270, SapurV1A.0273s0220, SapurV1A.0279s0220, SapurV1A.0281s0320, SapurV1A.0284s0080, SapurV1A.0292s0100, SapurV1A.0295s0300, SapurV1A.0304s0030, SapurV1A.0306s0270,
SapurV1A.0307s0170, SapurV1A.0315s0080, SapurV1A.0316s0040, SapurV1A.0321s0110, SapurV1A.0345s0330, SapurV1A.0352s0080, SapurV1A.0359s0010, SapurV1A.0360s0040, SapurV1A.0365s0070, SapurV1A.0372s0100, SapurV1A.0373s0090, SapurV1A.0381s0180, SapurV1A.0386s0030, SapurV1A.0395s0030, SapurV1A.0403s0020, SapurV1A.0412s0230, SapurV1A.0414s0050, SapurV1A.0433s0160, SapurV1A.0439s0090, SapurV1A.0443s0100, SapurV1A.0448s0050, SapurV1A.0453s0090, SapurV1A.0456s0210, SapurV1A.0458s0110, SapurV1A.0468s0280,
SapurV1A.0468s0300, SapurV1A.0469s0110, SapurV1A.0470s0070, SapurV1A.0493s0240, SapurV1A.0494s0070, SapurV1A.0496s0050, SapurV1A.0504s0210, SapurV1A.0508s0220, SapurV1A.0514s0290, SapurV1A.0516s0040, SapurV1A.0517s0200, SapurV1A.0517s0210, SapurV1A.0521s0080, SapurV1A.0525s0010, SapurV1A.0537s0070, SapurV1A.0555s0120, SapurV1A.0558s0120, SapurV1A.0566s0220, SapurV1A.0571s0100, SapurV1A.0574s0100, SapurV1A.0574s0120, SapurV1A.0575s0060, SapurV1A.0581s0120, SapurV1A.0594s0050, SapurV1A.0601s0080,
SapurV1A.0601s0120, SapurV1A.0611s0080, SapurV1A.0618s0030, SapurV1A.0646s0120, SapurV1A.0679s0060, SapurV1A.0684s0150, SapurV1A.0691s0020, SapurV1A.0697s0080, SapurV1A.0699s0100, SapurV1A.0701s0120, SapurV1A.0714s0030, SapurV1A.0719s0060, SapurV1A.0722s0180, SapurV1A.0731s0130, SapurV1A.0731s0140, SapurV1A.0737s0040, SapurV1A.0753s0060, SapurV1A.0774s0070, SapurV1A.0775s0050, SapurV1A.0788s0180, SapurV1A.0789s0060, SapurV1A.0798s0160, SapurV1A.0827s0010, SapurV1A.0834s0040, SapurV1A.0834s0060,
SapurV1A.0845s0200, SapurV1A.0858s0030, SapurV1A.0878s0200, SapurV1A.0900s0080, SapurV1A.0911s0110, SapurV1A.0917s0090, SapurV1A.0923s0010, SapurV1A.0933s0100, SapurV1A.0942s0060, SapurV1A.0947s0020, SapurV1A.0961s0010, SapurV1A.0987s0080, SapurV1A.0995s0030, SapurV1A.1005s0010, SapurV1A.1041s0010, SapurV1A.1045s0010, SapurV1A.1083s0070, SapurV1A.1088s0080, SapurV1A.1106s0030, SapurV1A.1110s0050, SapurV1A.1111s0100, SapurV1A.1118s0070, SapurV1A.1118s0080, SapurV1A.1123s0070, SapurV1A.1124s0040,
SapurV1A.1135s0080, SapurV1A.1146s0050, SapurV1A.1152s0040, SapurV1A.1156s0060, SapurV1A.1156s0070, SapurV1A.1170s0060, SapurV1A.1205s0080, SapurV1A.1209s0070, SapurV1A.1225s0020, SapurV1A.1238s0040, SapurV1A.1258s0080, SapurV1A.1286s0060, SapurV1A.1308s0020, SapurV1A.1350s0060, SapurV1A.1359s0020, SapurV1A.1374s0050, SapurV1A.1390s0060, SapurV1A.1438s0100, SapurV1A.1473s0010, SapurV1A.1475s0030, SapurV1A.1481s0060, SapurV1A.1501s0010, SapurV1A.1529s0080, SapurV1A.1549s0070, SapurV1A.1616s0010,
SapurV1A.1651s0050, SapurV1A.1667s0040, SapurV1A.1667s0050, SapurV1A.1682s0010, SapurV1A.1700s0030, SapurV1A.1712s0040, SapurV1A.1774s0020, SapurV1A.1776s0010, SapurV1A.1912s0030, SapurV1A.1934s0030, SapurV1A.2033s0010, SapurV1A.2045s0010, SapurV1A.2057s0010, SapurV1A.2104s0010, SapurV1A.2118s0040, SapurV1A.2123s0020, SapurV1A.2150s0040, SapurV1A.2160s0010, SapurV1A.2169s0020, SapurV1A.2183s0010, SapurV1A.2250s0050, SapurV1A.2273s0030, SapurV1A.2287s0020, SapurV1A.2314s0010, SapurV1A.2368s0060,
SapurV1A.2371s0020, SapurV1A.2432s0020, SapurV1A.2454s0020, SapurV1A.2632s0010, SapurV1A.2642s0020, SapurV1A.2656s0020, SapurV1A.2681s0010, SapurV1A.2782s0010, SapurV1A.2843s0020, SapurV1A.2980s0020, SapurV1A.3069s0010, SapurV1A.3129s0030, SapurV1A.3147s0010, SapurV1A.3175s0020, SapurV1A.3719s0020, SapurV1A.3719s0030, SapurV1A.3760s0010, SapurV1A.3790s0010, SapurV1A.4796s0010, SapurV1A.5606s0010, SapurV1A.5881s0010, SapurV1A.5943s0010, SapurV1A.6011s0010, SapurV1A.8937s0010
